Organism: Bradyrhizobium archetypum. Proteins placed by automatic annotation (unreviewed entries).

Sub-pathway: sirohydrochlorin from precorrin-2
Step 1 of 1: precorrin-2 dehydrogenase (EC 1.3.1.76). Genes: cobA (HCN50_11270, A0A7Y4H3W2)
  precorrin-2 + NAD(+) = sirohydrochlorin + NADH + 2 H(+) [RHEA:15613]

Not placed at a step:
Other members. Genes: cobA (HCN50_01125, A0A7Y4H050)

Pathway: siroheme biosynthesis (porphyrin-containing compound metabolism) in Bradyrhizobium archetypum.
